Peptidoglycan biosynthesis in Pedobacter chitinilyticus

Class: Cell wall biogenesis. Proteins placed by automatic annotation (unreviewed entries).

Member: D-alanine--D-alanine ligase (EC 6.3.2.4). Genes: ddl (DPV69_03610, A0A3S3Q103)
  2 D-alanine + ATP = D-alanyl-D-alanine + ADP + phosphate + H(+) [RHEA:11224]
Member: UDP-N-acetylmuramate dehydrogenase (EC 1.3.1.98). Genes: murB (DPV69_18700, A0A3S3PXJ1)
  UDP-N-acetyl-alpha-D-muramate + NADP(+) = UDP-N-acetyl-3-O-(1-carboxyvinyl)-alpha-D-glucosamine + NADPH + H(+) [RHEA:12248]
Member: glutamate racemase (EC 5.1.1.3). Genes: murI (DPV69_17490, A0A443YMI6)
  L-glutamate = D-glutamate [RHEA:12813]
Member: UDP-N-acetylmuramoyl-L-alanine--D-glutamate ligase (EC 6.3.2.9). Genes: murD (DPV69_09430, A0A3S3PPD4)
  UDP-N-acetyl-alpha-D-muramoyl-L-alanine + D-glutamate + ATP = UDP-N-acetyl-alpha-D-muramoyl-L-alanyl-D-glutamate + ADP + phosphate + H(+) [RHEA:16429]
Member: UDP-N-acetylglucosamine 1-carboxyvinyltransferase (EC 2.5.1.7). Genes: murA (DPV69_17450, A0A3S3SPZ4)
  phosphoenolpyruvate + UDP-N-acetyl-alpha-D-glucosamine = UDP-N-acetyl-3-O-(1-carboxyvinyl)-alpha-D-glucosamine + phosphate [RHEA:18681]
Member: UDP-N-acetylmuramate--L-alanine ligase (EC 6.3.2.8). Genes: murC (DPV69_09415, A0A443YX87)
  UDP-N-acetyl-alpha-D-muramate + L-alanine + ATP = UDP-N-acetyl-alpha-D-muramoyl-L-alanine + ADP + phosphate + H(+) [RHEA:23372]
Member: UDP-N-acetylmuramoyl-L-alanyl-D-glutamate--2,6-diaminopimelate ligase (EC 6.3.2.13). Genes: murE (DPV69_09440, A0A3S3SSV2)
  UDP-N-acetyl-alpha-D-muramoyl-L-alanyl-D-glutamate + meso-2,6-diaminopimelate + ATP = UDP-N-acetyl-alpha-D-muramoyl-L-alanyl-gamma-D-glutamyl-meso-2,6-diaminopimelate + ADP + phosphate + H(+) [RHEA:23676]
Member: peptidoglycan glycosyltransferase (EC 2.4.99.28). Genes: mtgA (DPV69_18355, A0A3S3PS90)
  [GlcNAc-(1->4)-Mur2Ac(oyl-L-Ala-gamma-D-Glu-L-Lys-D-Ala-D-Ala)](n)-di-trans,octa-cis-undecaprenyl diphosphate + beta-D-GlcNAc-(1->4)-Mur2Ac(oyl-L-Ala-gamma-D-Glu-L-Lys-D-Ala-D-Ala)-di-trans,octa-cis-undecaprenyl diphosphate = [GlcNAc-(1->4)-Mur2Ac(oyl-L-Ala-gamma-D-Glu-L-Lys-D-Ala-D-Ala)](n+1)-di-trans,octa-cis-undecaprenyl diphosphate + di-trans,octa-cis-undecaprenyl diphosphate + H(+) [RHEA:23708]
Member: UDP-N-acetylmuramoyl-tripeptide--D-alanyl-D-alanine ligase (EC 6.3.2.10). Genes: murF (DPV69_12170, A0A3S3QFT6)
  D-alanyl-D-alanine + UDP-N-acetyl-alpha-D-muramoyl-L-alanyl-gamma-D-glutamyl-meso-2,6-diaminopimelate + ATP = UDP-N-acetyl-alpha-D-muramoyl-L-alanyl-gamma-D-glutamyl-meso-2,6-diaminopimeloyl-D-alanyl-D-alanine + ADP + phosphate + H(+) [RHEA:28374]
Member: phospho-N-acetylmuramoyl-pentapeptide-transferase (EC 2.7.8.13). Genes: mraY (DPV69_09435, A0A3S3PHS2)
  UDP-N-acetyl-alpha-D-muramoyl-L-alanyl-gamma-D-glutamyl-meso-2,6-diaminopimeloyl-D-alanyl-D-alanine + di-trans,octa-cis-undecaprenyl phosphate = di-trans,octa-cis-undecaprenyl diphospho-N-acetyl-alpha-D-muramoyl-L-alanyl-D-glutamyl-meso-2,6-diaminopimeloyl-D-alanyl-D-alanine + UMP [RHEA:28386]
Member: undecaprenyldiphospho-muramoylpentapeptide beta-N-acetylglucosaminyltransferase (EC 2.4.1.227). Genes: murG (DPV69_09420, A0A443YX66)
  di-trans,octa-cis-undecaprenyl diphospho-N-acetyl-alpha-D-muramoyl-L-alanyl-D-glutamyl-meso-2,6-diaminopimeloyl-D-alanyl-D-alanine + UDP-N-acetyl-alpha-D-glucosamine = di-trans,octa-cis-undecaprenyl diphospho-[N-acetyl-alpha-D-glucosaminyl-(1->4)]-N-acetyl-alpha-D-muramoyl-L-alanyl-D-glutamyl-meso-2,6-diaminopimeloyl-D-alanyl-D-alanine + UDP + H(+) [RHEA:31227]
Other members. Genes: DPV69_14520 (A0A3S3PGL7), DPV69_02665 (A0A3S3PQV1), DPV69_06435 (A0A3S3QIF9)
